Regulon: Araip.D8U3T targets
Species: Arachis ipaensis
Database: PlantRegMap
Method: promoter motif matches that lie in conserved elements or pass the FunTFBS conservation filter

Targets with a functional binding site (FunTFBS) (4):
Araip.11LIQ, Araip.42HSM, Araip.T0G3V, Araip.Z58AS

Targets with a motif in a conserved element (115):
Araip.L5RT4, Araip.R8D7Q, Araip.DJ6EE, Araip.TL2P6, Araip.V2C5J, Araip.FB651, Araip.Z8E25, Araip.18XR0, Araip.N6UTJ, Araip.57VD8, Araip.1DM57, Araip.E2J0P, Araip.ST1NY, Araip.RDY0K, Araip.U1LTS, Araip.HUP8L, Araip.AE5LL, Araip.DDH8C, Araip.8H28J, Araip.B9DHE, Araip.1V1FS, Araip.1FE4I, Araip.KNG8V, Araip.37V98, Araip.XX4P0,
Araip.Y1P53, Araip.Q6P07, Araip.ZHF3G, Araip.52Z90, Araip.6E3GQ, Araip.70T8A, Araip.A6QXE, Araip.QH56X, Araip.F7QJH, Araip.E615X, Araip.V1PPT, Araip.M90ED, Araip.K4M50, Araip.S1ZAL, Araip.T88GG, Araip.65MWM, Araip.B1CJ2, Araip.QK33E, Araip.4ID47, Araip.BVD21, Araip.H1F7B, Araip.0S6WP, Araip.9U1PK, Araip.IHG6N, Araip.F0F72,
Araip.V4DDW, Araip.8F85K, Araip.SG39L, Araip.WA3C2, Araip.P94LC, Araip.L4SHH, Araip.Q806M, Araip.00X39, Araip.B3EI3, Araip.GWA4Z, Araip.DB6BJ, Araip.654K0, Araip.XIC7H, Araip.7RV9C, Araip.R53QT, Araip.J6Z9J, Araip.ZLU4I, Araip.MLM45, Araip.915DL, Araip.S3E2A, Araip.AJK3R, Araip.CHT08, Araip.S5HT1, Araip.FG09W, Araip.47BVW,
Araip.5W5BP, Araip.PZ4R3, Araip.UX6GD, Araip.B05YD, Araip.99S6Y, Araip.T8U1E, Araip.V0ZQ0, Araip.DRA2Q, Araip.RDA4Z, Araip.K6MH0, Araip.Q3U4F, Araip.HEH8S, Araip.527SE, Araip.NDM7B, Araip.HAH2I, Araip.5PB4M, Araip.TPK10, Araip.LKL44, Araip.M0W9F, Araip.L07KA, Araip.636MN, Araip.R8DEK, Araip.T3ZQV, Araip.N22NT, Araip.CSR2X,
Araip.P8SM1, Araip.DI0VR, Araip.II6PL, Araip.568TN, Araip.N813Z, Araip.J1950, Araip.08H2V, Araip.XP634, Araip.4L98G, Araip.BYF4T, Araip.8FI38, Araip.V8L42, Araip.UX8V6, Araip.D1TZE, Araip.X8CZT
